Methylglyoxal degradation in Eikenella halliae

Class: Secondary metabolite metabolism. Proteins placed by automatic annotation (unreviewed entries).

Sub-pathway: (R)-lactate from methylglyoxal
Step 1 of 2: lactoylglutathione lyase (EC 4.4.1.5). Genes: A7Q00_08175 (A0A1B6VXX7)
  (R)-S-lactoylglutathione = methylglyoxal + glutathione [RHEA:19069]
Step 2 of 2: hydroxyacylglutathione hydrolase (EC 3.1.2.6). Genes: gloB (A7Q00_10820, A0A1B6VWV1)
  an S-(2-hydroxyacyl)glutathione + H2O = a 2-hydroxy carboxylate + glutathione + H(+) [RHEA:21864]
